Purine salvage in Ignatzschineria rhizosphaerae HR5S32

Genome GCF_022655595.1 (Gammaproteobacteria); 2 of 5 orthologous groups present.

- Apt, Adenine/guanine phosphoribosyltransferases (COG0503; EC 2.4.2.7): MMG00_RS02640 (WP_242150996.1, 189 aa), MMG00_RS06470 (WP_242153066.1, 172 aa)
- HptA, Hypoxanthine-guanine phosphoribosyltransferase (COG0634; EC 2.4.2.8): MMG00_RS12430 (WP_242148827.1, 183 aa)
Not found in this genome: DeoD (COG0813), XapA (COG0005), Hpt1 (COG2236)
